A KEGG organism pathway
Organism: Sphingopyxis terrae subsp. terrae (Prokaryotes > Bacteria > Alphaproteobacteria > Sphingopyxis)
Derived from the reference map by orthology, which does not show that the pathway is active here.

## Reactions
- Phosphatidylcholine <=> Arachidonate. Phosphatidylcholine + H2O <=> 1-Acyl-sn-glycero-3-phosphocholine + Arachidonate (R01317, EC 3.1.1.4). Catalysed by TAG lipase / steryl ester hydrolase / phospholipase A2 / LPA acyltransferase: AOA14_03475.
- Arachidonate => 15(S)-HPETE. Arachidonate + Oxygen <=> 15(S)-HPETE (R01593, EC 1.13.11.33). Catalysed by arachidonate 15-lipoxygenase: AOA14_02395.
- Leukotriene A4 => Leukotriene B4. Leukotriene A4 + H2O <=> Leukotriene B4 (R03057, EC 3.3.2.6). Catalysed by leukotriene-A4 hydrolase: AOA14_12775.

Name of this pathway: Arachidonic acid metabolism - Sphingopyxis terrae subsp. terrae
KEGG pathway ster00590
Class: Metabolism > Lipid metabolism
